Organism: Piromyces finnis. Proteins placed by automatic annotation (unreviewed entries).

Other members. Genes: BCR36DRAFT_588408 (A0A1Y1UHD0), BCR36DRAFT_375711 (A0A1Y1UHD9), BCR36DRAFT_190612 (A0A1Y1USD0), BCR36DRAFT_587064 (A0A1Y1UY08), BCR36DRAFT_156377 (A0A1Y1UYD0), BCR36DRAFT_586288 (A0A1Y1UZJ9), BCR36DRAFT_586286 (A0A1Y1UZU4), BCR36DRAFT_373459 (A0A1Y1V0W5), BCR36DRAFT_244119 (A0A1Y1V2B9), BCR36DRAFT_585553 (A0A1Y1V2H2), BCR36DRAFT_357893 (A0A1Y1V2H9), BCR36DRAFT_357891 (A0A1Y1V2L5), BCR36DRAFT_357877 (A0A1Y1V3E4), BCR36DRAFT_585527 (A0A1Y1V3N5), BCR36DRAFT_262633 (A0A1Y1V3T6), BCR36DRAFT_258326 (A0A1Y1V4J0), BCR36DRAFT_87013 (A0A1Y1V5W3), BCR36DRAFT_584456 (A0A1Y1V662), BCR36DRAFT_584455 (A0A1Y1V6A5), BCR36DRAFT_264505 (A0A1Y1V9Q0), BCR36DRAFT_62279 (A0A1Y1V9Q7), BCR36DRAFT_404536 (A0A1Y1V9T4), BCR36DRAFT_255161 (A0A1Y1VAV6), BCR36DRAFT_581280 (A0A1Y1VFP1), BCR36DRAFT_581287 (A0A1Y1VGP1), BCR36DRAFT_580183 (A0A1Y1VKH1), BCR36DRAFT_580184 (A0A1Y1VKH8), BCR36DRAFT_579887 (A0A1Y1VLF6), BCR36DRAFT_272878 (A0A1Y1VP64), BCR36DRAFT_8340 (A0A1Y1VP69), BCR36DRAFT_272083 (A0A1Y1VP80), BCR36DRAFT_8252 (A0A1Y1VPL3), BCR36DRAFT_252512 (A0A1Y1VQR3)

Pathway: xylan degradation (glycan degradation) in Piromyces finnis.
